Pyrimidine degradation in Aeropyrum pernix K1

Genome GCF_000011125.1 (Crenarchaeota); 4 of 7 orthologous groups present.

- PncA, Ureidoacrylate amidohydrolase (COG1335; EC 3.5.1.110): APE_RS07910 (WP_010866958.1, 207 aa)
  (1) (Z)-3-ureidoacrylate + H2O + H(+) = (Z)-3-aminoacrylate + NH4(+) + CO2. (2) (Z)-2-methylureidoacrylate + H2O + H(+) = (Z)-2-methylaminoacrylate + NH4(+) + CO2
- RidA, Enamine deaminase RidA (COG0251; EC 3.5.99.10): APE_RS05060 (WP_010866411.1, 133 aa)
  (1) 2-iminobutanoate + H2O = 2-oxobutanoate + NH4(+). (2) 2-iminopropanoate + H2O = pyruvate + NH4(+)
- NfnB, Malonic semialdehyde reductase (COG0778; EC 1.1.1.298): APE_RS00260 (WP_010865475.1, 237 aa), APE_RS01890 (WP_197524312.1, 280 aa), APE_RS03725 (WP_010866144.1, 249 aa)
  3-hydroxypropanoate + NADP(+) = 3-oxopropanoate + NADPH + H(+)
- RutF, NADH-flavin reductase (COG1853; EC 1.5.1.42): APE_RS08605 (WP_010867095.1, 263 aa)
  FMNH2 + NAD(+) = FMN + NADH + 2 H(+)
Not found in this genome: SsuD (COG2141), YdfG (COG4221), UraA (COG2233)
